A KEGG organism pathway
Organism: Thalassospira tepidiphila (Prokaryotes > Bacteria > Alphaproteobacteria > Thalassospira)
Genes are placed on KEGG's reference pathway by orthology. The organism may not use every step.
Only part of this genome's gene assignments is listed here.

[Genes]
rpoA (MACH01_24130): DNA-directed RNA polymerase subunit alpha [K03040; EC 2.7.7.6]
rpoB (MACH01_24440): DNA-directed RNA polymerase subunit beta [K03043; EC 2.7.7.6]
rpoC (MACH01_24430): DNA-directed RNA polymerase subunit beta' [K03046; EC 2.7.7.6]

Name of this pathway: RNA polymerase - Thalassospira tepidiphila
KEGG pathway ttb03020
Class: Genetic Information Processing > Transcription
